Organism: Prasinoderma coloniale
Source: MapMan bin assignment (PLAZA 5.0)

Genes assigned to this bin (2):
- PRCOL_00004603
- PRCOL_00005873

MapMan bin: Protein modification > phosphorylation > CMGC protein kinase superfamily > protein kinase (MAPK)
Identifier: 18.4.3.6
Parent bin: Protein modification > phosphorylation > CMGC protein kinase superfamily
